Organism: Pisum sativum
Source: MapMan bin assignment (PLAZA 5.0)

Regulatory protein (2):
Psat4g186400, Psat5g056440

Transcription factor (1):
Psat2g046160

Homolog pairing factor (1):
Psat5g096280

Chromosome axis protein (1):
Psat6g158560

Chromosome axis protein (1):
Psat7g113640

MapMan bin: Cell cycle organisation > mitosis and meiosis > meiotic recombination > meiotic initiation
Identifier: 13.3.5.1
Parent bin: Cell cycle organisation > mitosis and meiosis > meiotic recombination
Child terms with annotated genes: Cell cycle organisation > mitosis and meiosis > meiotic recombination > meiotic initiation > regulatory protein (DYAD/SWI1) (2); Cell cycle organisation > mitosis and meiosis > meiotic recombination > meiotic initiation > transcription factor (MMD1/DUET) (1); Cell cycle organisation > mitosis and meiosis > meiotic recombination > meiotic initiation > homolog pairing factor (ASY1) (1); Cell cycle organisation > mitosis and meiosis > meiotic recombination > meiotic initiation > chromosome axis protein (ASY3) (1); Cell cycle organisation > mitosis and meiosis > meiotic recombination > meiotic initiation > chromosome axis protein (ASY4) (1)
